BANF1: predicted functional interactions
Reactome functional interaction network. Organism: Homo sapiens.

BANF1 has a predicted functional interaction (classifier score) with ACTL6A (0.92), BANF2 (0.92), DPY30 (0.89), VRK3 (0.89).